Chondroitin sulfate biosynthesis in Galbula dea

Class: Glycan metabolism. Proteins placed by automatic annotation (unreviewed entries).

Member: protein xylosyltransferase (EC 2.4.2.26). Genes: Xylt2 (GALDEA_R08800, A0A7K9SE89), Xylt1 (GALDEA_R04656, A0A7K9T8W7)
  L-seryl-[protein] + UDP-alpha-D-xylose = 3-O-(beta-D-xylosyl)-L-seryl-[protein] + UDP + H(+) [RHEA:50192]
